Pathway: alpha-Linolenic acid metabolism - Oceanithermus profundus
KEGG pathway opr00592
Organism: Oceanithermus profundus (Prokaryotes > Bacteria > Deinococcota > Oceanithermus)
Derived from the reference map by orthology, which does not show that the pathway is active here.
Class: Metabolism > Lipid metabolism

## Reactions
* 3-Oxo-OPC8-CoA => OPC6-CoA. OPC6-CoA + Acetyl-CoA <=> CoA + 3-Oxo-OPC8-CoA (R07891, EC 2.3.1.16). Catalysed by acetyl-CoA acyltransferase: Ocepr_0934.
* 3-Oxo-OPC6-CoA => OPC4-CoA. OPC4-CoA + Acetyl-CoA <=> CoA + 3-Oxo-OPC6-CoA (R07895, EC 2.3.1.16). Catalysed by acetyl-CoA acyltransferase: Ocepr_0934.
* 3-Oxo-OPC4-CoA => (+)-7-Isojasmonic acid CoA. (+)-7-Isojasmonic acid CoA + Acetyl-CoA <=> CoA + 3-Oxo-OPC4-CoA (R07899, EC 2.3.1.16). Catalysed by acetyl-CoA acyltransferase: Ocepr_0934.

## Compounds on the reference map, across all species
Phosphatidylcholine; (9S,13S,15Z)-12-Oxophyto-10,15-dienoate; (9Z,15Z)-(13S)-12,13-Epoxyoctadeca-9,11,15-trienoic acid; (9S,13S,15Z)-12-Oxo-10,11-dihydrophyto-15-enoate; 13(S)-HPOT; (9Z,12Z,15Z)-Octadecatrienoic acid; (-)-Jasmonic acid; 3-Hexenol; Methyl jasmonate; Stearidonic acid; Traumatic acid; Traumatin; 3-Hexenal; 12-Oxo-9(Z)-dodecenoic acid; 13(S)-HOT; (+)-7-Isojasmonic acid; (+)-7-Isomethyljasmonate; Etherolenic acid; Colnelenic acid; 9(S)-HPOT; 9-Oxononanoic acid; 3,6-Nonadienal; 9,10-EOT; 10-OPDA; 9(S)-HOT; OPC8-CoA; trans-2-Enoyl-OPC8-CoA; 3-Oxo-OPC8-CoA; OPC6-CoA; trans-2-Enoyl-OPC6-CoA; 3-Oxo-OPC6-CoA; OPC4-CoA; trans-2-Enoyl-OPC4-CoA; 3-Oxo-OPC4-CoA; (+)-7-Isojasmonic acid CoA; 2(R)-HPOT; 2(R)-HOT; Heptadecatrienal; Norlinolenic acid; Volicitin; 17-Hydroxylinolenic acid; (3Z)-Hex-3-en-1-yl acetate; 9-Hydroxy-12-oxo-10(E),15(Z)-octadecadienoic acid; 9-Hydroxy-12-oxo-15(Z)-octadecenoic acid
